Organism: Eucalyptus grandis. PlantSEED functional roles with their genes and reactions; genes were assigned by protein similarity to curated Arabidopsis enzymes.

Endo-1,4-beta-xylanase A precursor (EC 3.2.1.8)
  genes: Eucgr.G01773.1, Eucgr.F00108.1, Eucgr.F00109.1, Eucgr.F02205.1
  1-4-beta-Xylan <=> 1-4-D-xylooligosaccharides
Beta-xylosidase (EC 3.2.1.37)
  genes: Eucgr.G00654.1, Eucgr.G00649.1, Eucgr.G00651.1, Eucgr.G00653.1, Eucgr.G00650.1, Eucgr.H04033.1
  H2O + 1-4-D-xylooligosaccharides <=> beta-D-Xylose

PlantSEED subsystem: Xylan degradation.
Class: Cell wall
MetaCyc pathways covered: (1,4)-β-D-xylan degradation